Lipoprotein biosynthesis (N-acyl transfer) in Candidatus Accumulibacter cognatus

Class: Protein modification. Proteins placed by automatic annotation (unreviewed entries).

Member: apolipoprotein N-acyltransferase (EC 2.3.1.269). Genes: lnt (AW06_002807, A0A080M689)
  N-terminal S-1,2-diacyl-sn-glyceryl-L-cysteinyl-[lipoprotein] + a glycerophospholipid = N-acyl-S-1,2-diacyl-sn-glyceryl-L-cysteinyl-[lipoprotein] + a 2-acyl-sn-glycero-3-phospholipid + H(+) [RHEA:48228]
